Pathway: Carbapenem biosynthesis - Pectobacterium peruviense
KEGG pathway ppeu00332
Organism: Pectobacterium peruviense (Prokaryotes > Bacteria > Enterobacteria > Pectobacterium)
Genes are placed on KEGG's reference pathway by orthology. The organism may not use every step.
Class: Metabolism > Biosynthesis of other secondary metabolites

Reactions
- L-Glutamate => L-Glutamyl 5-phosphate. ATP + L-Glutamate <=> ADP + L-Glutamyl 5-phosphate (R00239, EC 2.7.2.11). Catalysed by glutamate 5-kinase: proB (DUT67_04905).
- L-Glutamyl 5-phosphate => L-Glutamate 5-semialdehyde. L-Glutamate 5-semialdehyde + Orthophosphate + NADP+ <=> L-Glutamyl 5-phosphate + NADPH + H+ (R03313, EC 1.2.1.41). Catalysed by glutamate-5-semialdehyde dehydrogenase: proA (DUT67_04910).
